A KEGG organism pathway
Organism: Salipiger sp. CCB-MM3 (Prokaryotes > Bacteria > Alphaproteobacteria > Salipiger)
Projected from a reference pathway through KEGG orthologs, so not all of it need apply to this organism.

Reactions:
* L-Aspartate => 4-Phospho-L-aspartate. ATP + L-Aspartate <=> ADP + 4-Phospho-L-aspartate (R00480, EC 2.7.2.4). Catalysed by aspartate kinase: AYJ57_22525, AYJ57_10480.
* Sulfate => Adenylyl sulfate. ATP + Sulfate <=> Diphosphate + Adenylyl sulfate (R00529, EC 2.7.7.4). Catalysed by sulfate adenylyltransferase subunit 2: AYJ57_25280; sulfate adenylyltransferase: AYJ57_09865.
* Pyruvate + L-Aspartate 4-semialdehyde => (2S,4S)-4-Hydroxy-2,3,4,5-tetrahydrodipicolinate. L-Aspartate 4-semialdehyde + Pyruvate <=> (2S,4S)-4-Hydroxy-2,3,4,5-tetrahydrodipicolinate + H2O (R10147, EC 4.3.3.7). Catalysed by 4-hydroxy-tetrahydrodipicolinate synthase: AYJ57_19805, AYJ57_19870, AYJ57_19875, AYJ57_16585, AYJ57_23485, AYJ57_23535, AYJ57_24620.
* (2S,4S)-4-Hydroxy-2,3,4,5-tetrahydrodipicolinate => 2,3,4,5-Tetrahydrodipicolinate. 2,3,4,5-Tetrahydrodipicolinate + NAD+ + H2O <=> (2S,4S)-4-Hydroxy-2,3,4,5-tetrahydrodipicolinate + NADH + H+ (R04198, EC 1.17.1.8). Catalysed by 4-hydroxy-tetrahydrodipicolinate reductase: AYJ57_16530.
* (2S,4S)-4-Hydroxy-2,3,4,5-tetrahydrodipicolinate => 2,3,4,5-Tetrahydrodipicolinate. 2,3,4,5-Tetrahydrodipicolinate + NADP+ + H2O <=> (2S,4S)-4-Hydroxy-2,3,4,5-tetrahydrodipicolinate + NADPH + H+ (R04199, EC 1.17.1.8). Catalysed by 4-hydroxy-tetrahydrodipicolinate reductase: AYJ57_16530.

Other genes on the map:
* AYJ57_08770: aspartate-semialdehyde dehydrogenase [K00133; EC 1.2.1.11]

Name of this pathway: Monobactam biosynthesis - Salipiger sp. CCB-MM3
KEGG pathway yan00261
Class: Metabolism > Biosynthesis of other secondary metabolites
